Organism: Marinobacterium aestuarii. Proteins placed by automatic annotation (unreviewed entries).

Member: acyl phosphate:glycerol-3-phosphate acyltransferase (EC 2.3.1.275). Genes: plsY (A8C75_04475, A0A1A9EV88)
  an acyl phosphate + sn-glycerol 3-phosphate = a 1-acyl-sn-glycero-3-phosphate + phosphate [RHEA:34075]
Member: phosphate acyltransferase (EC 2.3.1.274). Genes: plsX (A8C75_09330, A0A1A9F535)
  a fatty acyl-[ACP] + phosphate = an acyl phosphate + holo-[ACP] [RHEA:42292]

Pathway: phospholipid metabolism (lipid metabolism) in Marinobacterium aestuarii.
